Organism: Zea mays
Source: MapMan bin assignment (PLAZA 5.0)

Transporter (1):
- LOC100279849 (Protein NRT1/ PTR FAMILY 4.6)

MapMan bin: Phytohormone action > abscisic acid > transport
Identifier: 11.1.4
Parent bin: Phytohormone action > abscisic acid
Child terms with annotated genes: Phytohormone action > abscisic acid > transport > abscisic acid transporter (AIT) (1)
